Histidine metabolism in Henriciella aquimarina LMG 24711
Subsystem of EMBL GEMs Henriciella aquimarina LMG 24711, a genome-scale metabolic model of Henriciella aquimarina LMG 24711. It holds 11 reactions and 14 genes.
The model file names no subsystems; reactions are grouped by the subsystem or pathway that their identifiers have in BiGG, VMH, KEGG or MetaCyc, so a group may be only a fragment of its pathway.

- H2O + N-Formyl-L-glutamate => Formate + L-Glutamate + 2 H+ in the cytosol. N-Formyl-L-glutamate amidohydrolase (EC 3.5.1.68), encoded by WP_084399222.1.
- L-Glutamate + 3-(Imidazol-4-yl)-2-oxopropyl phosphate => 2-Oxoglutarate + L-Histidinol phosphate in the cytosol. Histidinol-phosphate transaminase (EC 2.6.1.9), encoded by WP_084395625.1 or WP_084397952.1.
- H2O + L-Histidinol phosphate => L-Histidinol + Phosphate in the cytosol. Histidinol-phosphatase (EC 3.1.3.15), encoded by WP_084396398.1 or WP_084399224.1.
- H2O + L-Histidinol + 2 Nicotinamide adenine dinucleotide => 3 H+ + L-Histidine + 2 Nicotinamide adenine dinucleotide - reduced in the cytosol. Histidinol dehydrogenase (EC 1.1.1.23), encoded by WP_084396205.1.
- ATP + Alpha-D-Ribose 5-phosphate <=> AMP + H+ + 5-Phospho-alpha-D-ribose 1-diphosphate in the cytosol. Phosphoribosylpyrophosphate synthetase (EC 2.7.6.1), encoded by WP_084398067.1 or WP_084399159.1.
- ATP + 5-Phospho-alpha-D-ribose 1-diphosphate => Diphosphate + 1-(5-Phosphoribosyl)-ATP in the cytosol. ATP phosphoribosyltransferase (EC 2.4.2.17), encoded by WP_084395628.1.
- H2O + 1-(5-Phosphoribosyl)-ATP => H+ + Diphosphate + 1-(5-Phosphoribosyl)-AMP in the cytosol. Phosphoribosyl-ATP pyrophosphatase (EC 3.6.1.31), encoded by WP_084396288.1 or WP_084398501.1.
- H2O + 1-(5-Phosphoribosyl)-AMP => 1-(5-Phosphoribosyl)-5-[(5-phosphoribosylamino)methylideneamino]imidazole-4-carboxamide in the cytosol. Phosphoribosyl-AMP cyclohydrolase (EC 3.5.4.19), encoded by WP_084396288.1 or WP_084398501.1.
- 1-(5-Phosphoribosyl)-5-[(5-phosphoribosylamino)methylideneamino]imidazole-4-carboxamide <=> 5-[(5-phospho-1-deoxyribulos-1-ylamino)methylideneamino]-1-(5-phosphoribosyl)imidazole-4-carboxamide in the cytosol. 1-(5-phosphoribosyl)-5-[(5-phosphoribosylamino)methylideneamino)imidazole-4-carboxamide isomerase (EC 5.3.1.16), encoded by WP_084396286.1.
- L-Glutamine + 5-[(5-phospho-1-deoxyribulos-1-ylamino)methylideneamino]-1-(5-phosphoribosyl)imidazole-4-carboxamide => 5-Amino-1-(5-Phospho-D-ribosyl)imidazole-4-carboxamide + D-erythro-1-(Imidazol-4-yl)glycerol 3-phosphate + L-Glutamate + H+ in the cytosol. Imidazole-glycerol-3-phosphate synthase (EC 4.1.3.-), encoded by WP_084396285.1 or WP_084396287.1 or (WP_084396285.1 and WP_084396287.1).
- D-erythro-1-(Imidazol-4-yl)glycerol 3-phosphate => H2O + 3-(Imidazol-4-yl)-2-oxopropyl phosphate in the cytosol. Imidazoleglycerol-phosphate dehydratase (EC 4.2.1.19), encoded by WP_084396398.1.

Genes: WP_084395628.1, WP_084396205.1, WP_084396398.1, WP_084399224.1, WP_084395625.1, WP_084397952.1, WP_084396285.1, WP_084396287.1, WP_084399222.1, WP_084396288.1, WP_084398501.1, WP_084396286.1, WP_084398067.1, WP_084399159.1